A KEGG organism pathway
Organism: Lepeophtheirus salmonis (salmon louse) (Eukaryotes > Animals > other Arthropods > Crustaceans)
Projected from a reference pathway through KEGG orthologs, so not all of it need apply to this organism.

Reactions:
* Lc3Cer => Lc4Cer. UDP-D-galactose + Lc3Cer <=> UDP + Lc4Cer (R06006, EC 2.4.1.86). Catalysed by beta-1,3-galactosyltransferase 1: 121113776, 121128722.
* Lc3Cer => Paragloboside. UDP-D-galactose + Lc3Cer <=> UDP + Paragloboside (R05977, EC 2.4.1.-). Catalysed by beta-1,4-galactosyltransferase 1: 121120659, 121121588, 121121770; beta-1,4-galactosyltransferase 2: 121115130, 121116277; beta-1,4-galactosyltransferase 3: 121129605, 121130721.
* Lc4Cer => IV2Fuc-Lc4Cer. GDP-L-fucose + Lc4Cer <=> GDP + IV2Fuc-Lc4Cer (R06156, EC 2.4.1.69). Catalysed by galactoside 2-L-fucosyltransferase 1/2: 121114872, 121115871, 121117554, 121124525.
* (Gal)3 (Glc)1 (GlcNAc)1 (Cer)1 => Type IB glycolipid. GDP-L-fucose + G00038 <=> GDP + Type IB glycolipid (R06170, EC 2.4.1.69). Catalysed by galactoside 2-L-fucosyltransferase 1/2: 121114872, 121115871, 121117554, 121124525.
* Paragloboside => nLc5Cer. UDP-N-acetyl-D-glucosamine + Paragloboside <=> UDP + nLc5Cer (R05975, EC 2.4.1.149). Catalysed by beta-1,3-N-acetylglucosaminyltransferase 4: 121120283, 121132019.
* nLc5Cer => nLc6Cer. UDP-D-galactose + nLc5Cer <=> UDP + nLc6Cer (R06033, EC 2.4.1.-). Catalysed by beta-1,4-galactosyltransferase 1: 121120659, 121121588, 121121770; beta-1,4-galactosyltransferase 3: 121129605, 121130721.
* nLc6Cer => VI2Fuc-nLc6. GDP-L-fucose + nLc6Cer <=> GDP + VI2Fuc-nLc6 (R06035, EC 2.4.1.69). Catalysed by galactoside 2-L-fucosyltransferase 1/2: 121114872, 121115871, 121117554, 121124525.
* IV3Gala-nLc4-Cer => Type II B antigen. GDP-L-fucose + IV3Gala-nLc4-Cer <=> GDP + Type II B antigen (R06027, EC 2.4.1.-). Catalysed by galactoside 2-L-fucosyltransferase 1/2: 121114872, 121115871, 121117554, 121124525.
* Paragloboside => IV2Fuc-nLc4Cer. GDP-L-fucose + Paragloboside <=> GDP + IV2Fuc-nLc4Cer (R06024, EC 2.4.1.69). Catalysed by galactoside 2-L-fucosyltransferase 1/2: 121114872, 121115871, 121117554, 121124525.
* Sialyl-3-paragloboside => IV3NeuAc,III3Fuc-nLc4Cer. GDP-L-fucose + Sialyl-3-paragloboside <=> GDP + IV3NeuAc,III3Fuc-nLc4Cer (R06075, EC 2.4.1.-). Catalysed by galactoside alpha-1,3-fucosyltransferase 7: 121129554.
* Paragloboside => IV4Gala-nLc4-Cer. UDP-D-galactose + Paragloboside <=> UDP + IV4Gala-nLc4-Cer (R11375, EC 2.4.1.228). Catalysed by lactosylceramide 4-alpha-galactosyltransferase: 121116576, 121119628, 121126163, 121127713, 121127888, 121128732, 121129184, 121129702.
* Gal-TypeIIA glycolipid => Type IIIH glycolipid. GDP-L-fucose + Gal-TypeIIA glycolipid <=> GDP + Type IIIH glycolipid (R06031, EC 2.4.1.69). Catalysed by galactoside 2-L-fucosyltransferase 1/2: 121114872, 121115871, 121117554, 121124525.
* (Gal)4 (GalNAc)1 (Glc)1 (GlcNAc)2 (LFuc)1 (Cer)1 => (Gal)4 (GalNAc)1 (Glc)1 (GlcNAc)2 (LFuc)2 (Cer)1. GDP-L-fucose + G00073 <=> GDP + G00074 (R06041, EC 2.4.1.69). Catalysed by galactoside 2-L-fucosyltransferase 1/2: 121114872, 121115871, 121117554, 121124525.
* GDP-L-fucose + iso-nLc8Cer <=> GDP + Monofucosyllactoisooctaosylceramide (R06085, EC 2.4.1.69). Catalysed by galactoside 2-L-fucosyltransferase 1/2: 121114872, 121115871, 121117554, 121124525.
* GDP-L-fucose + Monofucosyllactoisooctaosylceramide <=> GDP + G00079 (R06086, EC 2.4.1.69). Catalysed by galactoside 2-L-fucosyltransferase 1/2: 121114872, 121115871, 121117554, 121124525.
* GDP-L-fucose + iso-nLc8Cer <=> GDP + Monofucosyllactoisooctaosylceramide (R06089, EC 2.4.1.69). Catalysed by galactoside 2-L-fucosyltransferase 1/2: 121114872, 121115871, 121117554, 121124525.
* GDP-L-fucose + Monofucosyllactoisooctaosylceramide <=> GDP + G00079 (R06090, EC 2.4.1.69). Catalysed by galactoside 2-L-fucosyltransferase 1/2: 121114872, 121115871, 121117554, 121124525.

Name of this pathway: Glycosphingolipid biosynthesis - lacto and neolacto series - Lepeophtheirus salmonis (salmon louse)
KEGG pathway lsm00601
Class: Metabolism > Glycan biosynthesis and metabolism
